Organism: Ruoffia halotolerans. Proteins placed by automatic annotation (unreviewed entries).

Member: N-acetylmuramic acid 6-phosphate etherase (EC 4.2.1.126). Genes: murQ (HW423_07980, A0A839A6U6)
  N-acetyl-D-muramate 6-phosphate + H2O = N-acetyl-D-glucosamine 6-phosphate + (R)-lactate [RHEA:26410]

Pathway: N-acetylmuramate degradation (amino-sugar metabolism) in Ruoffia halotolerans.
